A KEGG organism pathway
Organism: Halomonas huangheensis (Prokaryotes > Bacteria > other Gammaproteobacteria > Halomonas)
Derived from the reference map by orthology, which does not show that the pathway is active here.

## Reaction sequence 1
1) Nitrate => Nitrite. Nitrite + Acceptor + H2O <=> Nitrate + Reduced acceptor (R00798, EC 1.7.99.-). Catalysed by nitrate reductase / nitrite oxidoreductase, alpha subunit: narZ (AR456_08330), narZ (AR456_18245); nitrate reductase / nitrite oxidoreductase, beta subunit: narH (AR456_08325), narH (AR456_18250); assimilatory nitrate reductase catalytic subunit: AR456_14035; nitrate reductase gamma subunit: AR456_08315, AR456_18260. Alternatively: Nitrate + Hydroquinone <=> Nitrite + Quinone + H2O (R09497, EC 1.7.5.1). Catalysed by nitrate reductase / nitrite oxidoreductase, alpha subunit: narZ; nitrate reductase / nitrite oxidoreductase, beta subunit: narH; nitrate reductase gamma subunit: AR456_08315, AR456_18260.
2) Nitrite => Ammonia. Ammonia + 3 NAD+ + 2 H2O <=> Nitrite + 3 NADH + 3 H+ (R00787, EC 1.7.1.15). Catalysed by nitrite reductase (NADH) large subunit: AR456_14055; nitrite reductase (NADH) small subunit: AR456_14060.

## Further reactions
Ammonia => L-Glutamine. ATP + L-Glutamate + Ammonia <=> ADP + Orthophosphate + L-Glutamine (R00253, EC 6.3.1.2). Catalysed by glutamine synthetase: glnA (AR456_19300), AR456_12310, AR456_12355, AR456_03900.
L-Glutamate <=> Ammonia. L-Glutamate + NAD+ + H2O <=> 2-Oxoglutarate + Ammonia + NADH + H+ (R00243, EC 1.4.1.2). Catalysed by glutamate dehydrogenase: AR456_06060.
L-Glutamate <=> Ammonia. L-Glutamate + NADP+ + H2O <=> 2-Oxoglutarate + Ammonia + NADPH + H+ (R00248, EC 1.4.1.13, 1.4.1.4). Catalysed by glutamate dehydrogenase (NADP+): AR456_18450; glutamate synthase (NADPH) large chain: gltB (AR456_03175); glutamate synthase (NADPH) small chain: AR456_03180.
L-Glutamine => L-Glutamate. 2 L-Glutamate + NADP+ <=> L-Glutamine + 2-Oxoglutarate + NADPH + H+ (R00114, EC 1.4.1.13). Catalysed by glutamate synthase (NADPH) large chain: gltB; glutamate synthase (NADPH) small chain: AR456_03180.
CO2 => HCO3-. HCO3- + H+ <=> CO2 + H2O (R10092, EC 4.2.1.1). Catalysed by carbonic anhydrase: AR456_17300, AR456_10200.
2-Nitropropane => Nitrite. Ethylnitronate + Oxygen + Reduced FMN <=> Acetaldehyde + Nitrite + FMN + H2O (R00025, EC 1.13.12.16). Catalysed by nitronate monooxygenase: AR456_17030.

## Other genes on the map
AR456_13975: MFS transporter [K02575]
AR456_08335: MFS transporter [K02575]
AR456_18240: MFS transporter [K02575]

This pathway is Nitrogen metabolism - Halomonas huangheensis.
KEGG pathway hhu00910
Class: Metabolism > Energy metabolism

## Modules complete in this genome
Dissimilatory nitrate reduction, nitrate => ammonia (M00530)
